Fatty acid biosynthesis in Lentibacillus cibarius

Class: Lipid metabolism. Proteins placed by automatic annotation (unreviewed entries).

Member: beta-ketoacyl-[acyl-carrier-protein] synthase III (EC 2.3.1.180); branched-chain beta-ketoacyl-[acyl-carrier-protein] synthase (EC 2.3.1.300). Genes: fabH (FH966_09550, A0A549YJ51)
  malonyl-[ACP] + acetyl-CoA + H(+) = 3-oxobutanoyl-[ACP] + CO2 + CoA [RHEA:12080]
  2-methylpropanoyl-CoA + malonyl-[ACP] + H(+) = 4-methyl-3-oxopentanoyl-[ACP] + CO2 + CoA [RHEA:42268]
  butanoyl-CoA + malonyl-[ACP] + H(+) = 3-oxohexanoyl-[ACP] + CO2 + CoA [RHEA:42248]
  3-methylbutanoyl-CoA + malonyl-[ACP] + H(+) = 5-methyl-3-oxohexanoyl-[ACP] + CO2 + CoA [RHEA:42272]
  hexanoyl-CoA + malonyl-[ACP] + H(+) = 3-oxooctanoyl-[ACP] + CO2 + CoA [RHEA:42256]
  propanoyl-CoA + malonyl-[ACP] + H(+) = 3-oxopentanoyl-[ACP] + CO2 + CoA [RHEA:42244]
  (2S)-2-methylbutanoyl-CoA + malonyl-[ACP] + H(+) = (4S)-4-methyl-3-oxohexanoyl-[ACP] + CO2 + CoA [RHEA:42276]
  pentanoyl-CoA + malonyl-[ACP] + H(+) = 3-oxoheptanoyl-[ACP] + CO2 + CoA [RHEA:42252]
  heptanoyl-CoA + malonyl-[ACP] + H(+) = 3-oxononanoyl-[ACP] + CO2 + CoA [RHEA:42260]
Member: 3-oxoacyl-[acyl-carrier-protein] reductase (EC 1.1.1.100). Genes: fabG (FH966_12070, A0A549YKG0)
  a (3R)-hydroxyacyl-[ACP] + NADP(+) = a 3-oxoacyl-[ACP] + NADPH + H(+) [RHEA:17397]
Member: beta-ketoacyl-[acyl-carrier-protein] synthase I (EC 2.3.1.41); beta-ketoacyl-[acyl-carrier-protein] synthase II (EC 2.3.1.179). Genes: fabF (FH966_09555, A0A549YJ55)
  a fatty acyl-[ACP] + malonyl-[ACP] + H(+) = a 3-oxoacyl-[ACP] + holo-[ACP] + CO2 [RHEA:22836]
  (9Z)-hexadecenoyl-[ACP] + malonyl-[ACP] + H(+) = 3-oxo-(11Z)-octadecenoyl-[ACP] + holo-[ACP] + CO2 [RHEA:55040]
Other members. Genes: acpP (FH966_12075, A0A549YKF8), accB (FH966_13715, A0A549YLC6)
